L-homocysteine biosynthesis in Lacibacter sediminis

Class: Amino-acid biosynthesis. Proteins placed by automatic annotation (unreviewed entries).

Sub-pathway: L-homocysteine from S-adenosyl-L-homocysteine
Step 1 of 1: adenosylhomocysteinase (EC 3.13.2.1). Genes: ahcY (H4075_10250, A0A7G5XM23)
  S-adenosyl-L-homocysteine + H2O = L-homocysteine + adenosine [RHEA:21708]
